photorespiration

Organism: Zea mays CML322
Source: MaizeGDB_E2P2_CML322 E2P2 pathway table (computationally predicted pathway/genome database)

Identifier: PWY-181
Synonyms: C2 photorespiratory carbon oxidation cycle; PCO cycle
Pathway class: Photosynthesis
Linked pathways: glycolate -> glycolate and glyoxylate degradation II; hydrogen peroxide -> superoxide radicals degradation; 3-phospho-D-glycerate -> Calvin-Benson-Bassham cycle; D-ribulose-1,5-bisphosphate -> Calvin-Benson-Bassham cycle
Evidence in the reference record: computational

Summary (from the reference record of this pathway):
General Information: Rubisco (ribulose bisphosphate carboxylase/oxygenase) is a bifunctional enzyme that catalyzes both the carboxylation and oxygenation of D-ribulose-1,5-bisphosphate (RuBP). The carboxylation process is generally known as CO2 fixation (Calvin-Benson-Bassham cycle) whereas the oxygenation process is known as photorespiration (this pathway). Oxygenation of RuBP leads to the production of one molecule of 3-phospho-D-glycerate and one of 2-phosphoglycolate. The two substrates (O2 and CO2) are competitive with regard to rubisco, so that an increase in CO2 concentration inhibits oxygenation and vice versa. Another important factor influencing the rate of oxygenation is temperature. Photorespiration is enhanced by high temperature. The reasons for this are twofold: (i) as temperatures increase the solubility of CO2 diminishes more rapidly than that of O2 and (ii) the specificity factor (Ω) of Rubisco (which represents a measure of the relative specificity of CO2 with O2) decreases with increasing temperatures between 7°C and 35°C. Under conditions of low CO2 and high O2 concentrations, RuBP is oxidized to 3-phosphoglycerate and 2-phosphoglycolate. The latter cannot be used in the Calvin-Benson-Bassham cycle and, instead, is salvaged in the photorespiration pathway. This salvage pathway involves three types of organelles: chloroplasts, peroxisomes and mitochondria. The main features of this pathway include: (i) the conversion of two-carbon molecule, 2-phosphoglycolate, into glycine; (ii) the decarboxylation of two glycines, which generates serine, CO2 and NH3; and (iii) the conversion of the three-carbon serine into 3-phosphoglycerate, which re-enters the CO2 fixation Calvin-Benson-Bassham cycle. The first step of the pathway involves the dephosphorylation of 2-phosphoglycolate, which not only recycles Pi within the chloroplast but also prevents accumulation of 2-phosphoglycolate, a potent inhibitor of triose-P isomerase (EC 5.3.1.1). In its dephosphorylated form glycolate is exported to the cytoplasm where it is oxidized in the peroxisomes to glyoxylate. The hydrogen peroxide generated during this step is detoxified by catalases (see superoxide radicals degradation; [PMID 15012254]) in the peroxisome. Glyoxylate is then converted into glycine by two different enzymes: serine:glyoxylate aminotransferase (EC 2.6.1.45) and glutamate:glyoxylate aminotransferase (EC 2.6.1.4). The actual desired outcome is the conversion of glyoxylate into hydroxypyruvate, which is the other products of serine:glyoxylate aminotransferase (glyoxylate + L-serine ↔ hydroxypyruvate + glycine). Glycine is in fact converted into serine in the mitochondrion by glycine decarboxylase where it is extremely abundant. Glycine decarboxylase has four different subunit (P, H, T and L), which catalyze the transfer of a methylene group from glycine to tetrahydropteroyl mono-L-glutamate with the concomitant release of NH3 and CO2, and production of NADH. [Note: NH3, which is an extremely valuable resource, is efficiently refixed by glutamine synthetase (EC 6.3.1.2) in the chloroplast. Moreover, the release of CO2 during the formation of serine decreases the overall efficiency of photosynthesis.] The methylene group is then transferred to another glycine molecule to form serine by a serine hydroxylmetyltransferase (EC 2.1.2.1). Back in the peroxisome, serine is used to convert glyoxylate into hydroxypyruvate via serine:glyoxylate aminotransferase (EC 2.6.1.45) as mentioned above. The last of the peroxisome steps consists in the reduction of hydroxypyruvate into D-glycerate by an NADH-dependent hydroxypyruvate reductase. Glycerate is then redirected to the chloroplast where it is phosphorylated to 3-phospho-D-glycerate and reenters the Calvin cycle. The outcome of photorespiration is loss of CO2 and energy in photosynthetic cells. The biological function of photorespiration is not clear. One possibility is that photorespiration is necessary under conditions of high light intensity and low CO2 concentration (i.e. when stomata is closed under water stress) to dissipate excess ATP and reducing power from the photosynthesis light reactions, thus to prevent damage to the photosynthetic apparatus.

Steps:
1. D-ribulose-1,5-bisphosphate + dioxygen => 2-phosphoglycolate + 3-phospho-D-glycerate + 2 H+ (EC 1.13.11; RXN-961)
   no enzyme is linked to this step in the database
2. H2O + 2-phosphoglycolate => glycolate + phosphate (EC 3.1.3.18; GPH-RXN)
   enzyme: phosphoglycolate phosphatase, encoded by Zm00025ab066590, Zm00025ab431480, Zm00025ab442510
3. glycolate + dioxygen => glyoxylate + hydrogen peroxide (EC 1.1.3.15; RXN-969)
   enzyme: (S)-2-hydroxy-acid oxidase, encoded by Zm00025ab071800, Zm00025ab071810, Zm00025ab112970, Zm00025ab120600, Zm00025ab201480, Zm00025ab311130, Zm00025ab366160
4. glycine + hydroxypyruvate <=> glyoxylate + L-serine (EC 2.6.1.45; SERINE-GLYOXYLATE-AMINOTRANSFERASE-RXN)
   enzyme: serine--glyoxylate transaminase, encoded by Zm00025ab036160, Zm00025ab036260
5. H+ + hydroxypyruvate + NADH <=> D-glycerate + NAD+ (EC 1.1.1.29; GLYCERATE-DEHYDROGENASE-RXN)
   no enzyme is linked to this step in the database
6. D-glycerate + ATP => H+ + 3-phospho-D-glycerate + ADP (EC 2.7.1.31; GLY3KIN-RXN)
   enzyme: glycerate 3-kinase, encoded by Zm00025ab162390, Zm00025ab278460
7. glycine + a tetrahydrofolate + NAD+ => a 5,10-methylenetetrahydrofolate + ammonium + CO2 + NADH (EC 1.4.1.27; GCVMULTI-RXN)
   no enzyme is linked to this step in the database
   follows step 4
8. L-glutamate + glyoxylate <=> 2-oxoglutarate + glycine (EC 2.6.1.4; GLYCINE-AMINOTRANSFERASE-RXN)
   enzyme: glycine transaminase, encoded by Zm00025ab036160, Zm00025ab121510, Zm00025ab309560
   follows step 3
9. glycine + a 5,10-methylenetetrahydrofolate + H2O <=> L-serine + a tetrahydrofolate (EC 2.1.2.1; GLYOHMETRANS-RXN)
   enzyme: glycine hydroxymethyltransferase, encoded by Zm00025ab031620, Zm00025ab058070, Zm00025ab151540, Zm00025ab166420, Zm00025ab166880, Zm00025ab166890, Zm00025ab166940, Zm00025ab176250, Zm00025ab176870, Zm00025ab342310, Zm00025ab380270, Zm00025ab393080, Zm00025ab401190
   follows step 7

Genes (29): Zm00025ab066590, Zm00025ab431480, Zm00025ab442510, Zm00025ab071800, Zm00025ab071810, Zm00025ab112970, Zm00025ab120600, Zm00025ab201480, Zm00025ab311130, Zm00025ab366160, Zm00025ab036160, Zm00025ab036260, Zm00025ab162390, Zm00025ab278460, Zm00025ab121510, Zm00025ab309560, Zm00025ab031620, Zm00025ab058070, Zm00025ab151540, Zm00025ab166420, Zm00025ab166880, Zm00025ab166890, Zm00025ab166940, Zm00025ab176250, Zm00025ab176870, Zm00025ab342310, Zm00025ab380270, Zm00025ab393080, Zm00025ab401190
